Inositol phosphate metabolism - Thermovibrio ammonificans
KEGG pathway tam00562
Organism: Thermovibrio ammonificans (Prokaryotes > Bacteria > Aquificota > Thermovibrio)
Projected from a reference pathway through KEGG orthologs, so not all of it need apply to this organism.
Class: Metabolism > Carbohydrate metabolism

## Reactions
1D-myo-Inositol 3-phosphate => myo-Inositol. 1D-myo-Inositol 3-phosphate + H2O <=> myo-Inositol + Orthophosphate (R01187, EC 3.1.3.25). Catalysed by myo-inositol-1(or 4)-monophosphatase: Theam_1235.
Inositol 1-phosphate => myo-Inositol. Inositol 1-phosphate + H2O <=> myo-Inositol + Orthophosphate (R01185, EC 3.1.3.25). Catalysed by myo-inositol-1(or 4)-monophosphatase: Theam_1235.
Glycerone phosphate => D-Glyceraldehyde 3-phosphate. D-Glyceraldehyde 3-phosphate <=> Glycerone phosphate (R01015, EC 5.3.1.1). Catalysed by triosephosphate isomerase (TIM): Theam_0655.
myo-Inositol 4-phosphate => myo-Inositol. myo-Inositol 4-phosphate + H2O <=> myo-Inositol + Orthophosphate (R01186, EC 3.1.3.25). Catalysed by myo-inositol-1(or 4)-monophosphatase: Theam_1235.
D-Glucose 6-phosphate <=> 1D-myo-Inositol 3-phosphate (R07324, EC 5.5.1.4). Catalysed by myo-inositol-1-phosphate synthase: Theam_1479.
